Receptor: itga10
Organism: Danio rerio

Ligands in cell-cell communication lists:
1. clec11a: listed by ConnectomeDB2025; inferred from the human pair; PMID 30632962
2. col2a1b: listed by ConnectomeDB2025; inferred from the human pair; PMID 9685391